L-kynurenine degradation in Chrysolophus pictus

Class: Amino-acid degradation. Proteins placed by automatic annotation (unreviewed entries).

Sub-pathway: kynurenate from L-kynurenine
Step 1 of 2: kynurenine--oxoglutarate transaminase (EC 2.6.1.7); cysteine-S-conjugate beta-lyase (EC 4.4.1.13); kynurenine--glyoxylate transaminase (EC 2.6.1.63). Genes: ENSCPIG00010007105.1 (A0A8C3LEC3)
  L-kynurenine + 2-oxoglutarate = kynurenate + L-glutamate + H2O [RHEA:65560]
  an S-substituted L-cysteine + H2O = a thiol + pyruvate + NH4(+) [RHEA:18121]
  L-kynurenine + glyoxylate = kynurenate + glycine + H2O [RHEA:65896]
  3-hydroxy-L-kynurenine + glyoxylate = xanthurenate + glycine + H2O [RHEA:65900]
